GMP biosynthesis in Streptomyces coelicoflavus

Class: Purine metabolism. Proteins placed by automatic annotation (unreviewed entries).

Sub-pathway: GMP from XMP (L-Gln route)
Step 1 of 1: GMP synthase (glutamine-hydrolyzing) (EC 6.3.5.2). Genes: guaA (G3I46_28725, A0A6N9URV4)
  XMP + L-glutamine + ATP + H2O = GMP + L-glutamate + AMP + diphosphate + 2 H(+) [RHEA:11680]
